Sulfur metabolism in Thauera chlorobenzoica 3CB1
Subsystem of EMBL GEMs Thauera chlorobenzoica 3CB1, a genome-scale metabolic model of Thauera chlorobenzoica 3CB1. It holds 3 reactions and 2 genes.
The model file names no subsystems; reactions are grouped by the subsystem or pathway that their identifiers have in BiGG, VMH, KEGG or MetaCyc, so a group may be only a fragment of its pathway.

- Adenosine 5'-phosphosulfate + Reduced thioredoxin → AMP + 2 H+ + Sulfite + Oxidized thioredoxin in the cytosol. Adenosine 5'-phosphosulfate reductase; (EC 1.8.4.10), encoded by WP_075147166.1.
- Reduced FMN + O2 + Taurine → Aminoacetaldehyde + FMN + H+ + H2O + Sulfite in the cytosol. FMNH2 dependent monooxygenase, no gene assigned.
- Aminoacetaldehyde + H2O + Nicotinamide adenine dinucleotide → Glycine + 2 H+ + Nicotinamide adenine dinucleotide - reduced in the cytosol. Aminoacetaldehyde oxidation, encoded by WP_075149599.1.

Genes: WP_075149599.1, WP_075147166.1